One subsystem of AGORA2 Intestinibacter bartlettii ERR1022395, a genome-scale metabolic model of Intestinibacter bartlettii ERR1022395, version 2.01: 15 reactions and 17 genes.
Reactions are grouped by the subsystem they have in other AGORA2 strains.

reaction | equation | compartment | EC | gene rule | PMID
aspartate kinase, irreversible | L-aspartate + ATP → 4-Phospho-L-aspartate + ADP | cytoplasm | - | ERR1022395.contigs.RAST.CDS.1832 or ERR1022395.contigs.RAST.CDS.1060 | -
aspartate-semialdehyde dehydrogenase | L-Aspartate 4-semialdehyde + NADP+ + phosphate ⇌ 4-Phospho-L-aspartate + H+ + NADPH | cytoplasm | 1.2.1.11 | ERR1022395.contigs.RAST.CDS.1364 | -
glycine cleavage complex | S-Aminomethyldihydrolipoylprotein + 5,6,7,8-Tetrahydrofolate → Dihydrolipolprotein + 5,10-Methylenetetrahydrofolate + Ammonium | cytoplasm | 2.1.2.10 | ERR1022395.contigs.RAST.CDS.438 and unknown gene | -
glycine-cleavage complex | Dihydrolipolprotein + NAD+ → H+ + Lipoylprotein + NADH | cytoplasm | 1.8.1.4 | ERR1022395.contigs.RAST.CDS.432 or (unknown gene and ERR1022395.contigs.RAST.CDS.438) or (unknown gene and ERR1022395.contigs.RAST.CDS.438 and unknown gene) | -
homoserine dehydrogenase (NADH) | L-homoserine + NAD+ ⇌ L-Aspartate 4-semialdehyde + H+ + NADH | cytoplasm | 1.1.1.3 | ERR1022395.contigs.RAST.CDS.1068 or ERR1022395.contigs.RAST.CDS.638 or ERR1022395.contigs.RAST.CDS.847 | -
homoserine dehydrogenase (NADPH) | L-homoserine + NADP+ ⇌ L-Aspartate 4-semialdehyde + H+ + NADPH | cytoplasm | 1.1.1.3 | ERR1022395.contigs.RAST.CDS.847 or ERR1022395.contigs.RAST.CDS.638 or ERR1022395.contigs.RAST.CDS.1068 | -
homoserine kinase | ATP + L-homoserine → ADP + H+ + O-phosphonato-L-homoserine(2-) | cytoplasm | 2.7.1.39 | ERR1022395.contigs.RAST.CDS.1954 | -
Threonine Synthase | H2O + O-phosphonato-L-homoserine(2-) → phosphate + L-threonine | cytoplasm | 4.2.3.1 | ERR1022395.contigs.RAST.CDS.1955 | -
Threonine aldolase | L-threonine → Acetaldehyde + Glycine | cytoplasm | - | ERR1022395.contigs.RAST.CDS.334 | -
L-Threonine Deaminase | L-threonine → 2-Oxobutanoate + Ammonium | cytoplasm | 4.3.1.19 | ERR1022395.contigs.RAST.CDS.97 | -
2-Oxobutanoate Dehydrogenase, Cytosolic | 2-Oxobutanoate + CoA + NAD+ → CO2 + NADH + Propanoyl-CoA | cytoplasm | - | - | -
3-Phospho-D-glycerateNAD+ 2-oxidoreductase | 3-Phospho-D-glycerate + NAD+ ⇌ 3-phosphonatooxypyruvate(3-) + H+ + NADH | cytoplasm | 1.1.1.95 | ERR1022395.contigs.RAST.CDS.244 or ERR1022395.contigs.RAST.CDS.1403 | -
Phosphoserine Phosphatase (L-Serine) | H2O + O-Phospho-L-serine → phosphate + L-serine | cytoplasm | 3.1.3.3 | ERR1022395.contigs.RAST.CDS.1966 | -
glycine hydroxymethyltransferase | L-serine + 5,6,7,8-Tetrahydrofolate → Glycine + H2O + 5,10-Methylenetetrahydrofolate | cytoplasm | - | ERR1022395.contigs.RAST.CDS.2616 | -
serine-pyruvate aminotransferase | Pyruvate + L-serine ⇌ L-alanine + 3-hydroxypyruvate | cytoplasm | 2.6.1.51 | unknown gene and ERR1022395.contigs.RAST.CDS.1404 | -

Genes: ERR1022395.contigs.RAST.CDS.1364, ERR1022395.contigs.RAST.CDS.1832, ERR1022395.contigs.RAST.CDS.1060, ERR1022395.contigs.RAST.CDS.438, ERR1022395.contigs.RAST.CDS.432, ERR1022395.contigs.RAST.CDS.2616, ERR1022395.contigs.RAST.CDS.1068, ERR1022395.contigs.RAST.CDS.638, ERR1022395.contigs.RAST.CDS.847, ERR1022395.contigs.RAST.CDS.1954, ERR1022395.contigs.RAST.CDS.244, ERR1022395.contigs.RAST.CDS.1403, ERR1022395.contigs.RAST.CDS.1966, ERR1022395.contigs.RAST.CDS.1404, ERR1022395.contigs.RAST.CDS.334, ERR1022395.contigs.RAST.CDS.97, ERR1022395.contigs.RAST.CDS.1955

Subsystem: Glycine, serine, alanine, and threonine metabolism